Sulfur metabolism - Candidatus Solibacter usitatus
KEGG pathway sus00920
Organism: Candidatus Solibacter usitatus (Prokaryotes > Bacteria > Acidobacteriota > Solibacter)
The steps and any description are KEGG's general ones. This genome's genes are matched to them by orthology.
Class: Metabolism > Energy metabolism

Sulfur is an essential element for life and the metabolism of organic sulfur compounds plays an important role in the global sulfur cycle. Sulfur occurs in various oxidation states ranging from +6 in sulfate to -2 in sulfide (H2S). Sulfate reduction can occur in both an energy consuming assimilatory pathway and an energy producing dissimilatory pathway. The assimilatory pathway, which is found in a wide range of organisms, produces reduced sulfur compounds for the biosynthesis of S-containing amino acids and does not lead to direct excretion of sulfide. In the dissimilatory pathway, which is restricted to obligatory anaerobic bacterial and archaeal lineages, sulfate (or sulfur) is the terminal electron acceptor of the respiratory chain producing large quantities of inorganic sulfide. Both pathways start from the activation of sulfate by reaction with ATP to form adenylyl sulfate (APS). In the assimilatory pathway APS is converted to 3'-phosphoadenylyl sulfate (PAPS) and then reduced to sulfite, and sulfite is further reduced to sulfide by the assimilatory sulfite reductase. In the dissimilatory pathway APS is directly reduced to sulfite, and sulfite is further reduced to sulfide by the dissimilatory sulfite reductase. The capacity for oxidation of sulfur is quite widespread among bacteria and archaea, comprising phototrophs and chemolithoautotrophs. The SOX (sulfur-oxidation) system is a well-known sulfur oxidation pathway and is found in both photosynthetic and non-photosynthetic sulfur-oxidizing bacteria. Green sulfur bacteria and purple sulfur bacteria carry out anoxygenic photosynthesis with reduced sulfur compounds such as sulfide and elemental sulfur, as well as thiosulfate (in some species with the SOX system), as the electron donor for photoautotrophic growth. In some chemolithoautotrophic sulfur oxidizers (such as Thiobacillus denitrificans), it has been suggested that dissimilatory sulfur reduction enzymes operate in the reverse direction, forming a sulfur oxidation pathway from sulfite to APS and then to sulfate.

Cysteine biosynthesis, serine => cysteine (module M00021, complete in this genome)
(1) L-Serine => O-Acetyl-L-serine. L-Serine + Acetyl-CoA <=> O-Acetyl-L-serine + CoA (R00586, EC 2.3.1.30). Catalysed by serine O-acetyltransferase: Acid_3878.
(2) O-Acetyl-L-serine + Hydrogen sulfide => L-Cysteine. O-Acetyl-L-serine + Hydrogen sulfide <=> L-Cysteine + Acetate (R00897, EC 2.5.1.47). Catalysed by cysteine synthase: Acid_1869, Acid_5884.

Further reactions
Sulfate <=> Adenylyl sulfate. ATP + Sulfate <=> Diphosphate + Adenylyl sulfate (R00529, EC 2.7.7.4). Catalysed by sulfate adenylyltransferase subunit 1: Acid_6513; sulfate adenylyltransferase subunit 2: Acid_6512.
3'-Phosphoadenylyl sulfate => Sulfite. Thioredoxin + 3'-Phosphoadenylyl sulfate <=> Thioredoxin disulfide + Sulfite + Adenosine 3',5'-bisphosphate (R02021, EC 1.8.4.8). Catalysed by phosphoadenosine phosphosulfate reductase: Acid_7933.
Sulfite <=> Hydrogen sulfide. Hydrogen sulfide + 3 NADP+ + 3 H2O <=> Sulfite + 3 NADPH + 3 H+ (R00858, EC 1.8.1.2). Catalysed by sulfite reductase (NADPH) hemoprotein beta-component: Acid_6431.
O-Succinyl-L-homoserine + Hydrogen sulfide => Succinate + L-Homocysteine. O-Succinyl-L-homoserine + Hydrogen sulfide <=> L-Homocysteine + Succinate (R01288, EC 2.5.1.48). Catalysed by cystathionine gamma-synthase: Acid_3250, Acid_5643.
Methanethiol => Hydrogen sulfide. Methanethiol + Oxygen + H2O <=> Hydrogen sulfide + Formaldehyde + Hydrogen peroxide (R01851, EC 1.8.3.4). Catalysed by methanethiol oxidase: Acid_5192.
Thiosulfate => Sulfite. Thiosulfate + Cyanide ion <=> Sulfite + Thiocyanate (R01931, EC 2.8.1.1). Catalysed by thiosulfate/3-mercaptopyruvate sulfurtransferase: Acid_5630, Acid_6501.
L-Homoserine => O-Succinyl-L-homoserine. Succinyl-CoA + L-Homoserine <=> CoA + O-Succinyl-L-homoserine (R01777, EC 2.3.1.46). Catalysed by homoserine O-acetyltransferase/O-succinyltransferase: Acid_1433, Acid_4622, Acid_5877.

Compounds on the reference map, across all species
Acetate; Succinate; 3'-Phosphoadenylyl sulfate; Adenosine 3',5'-bisphosphate; Sulfate; L-Serine; L-Methionine; Acetaldehyde; Sulfur; Sulfite; L-Cysteine; L-Homocysteine; Propanoate; Adenylyl sulfate; Taurine; L-Homoserine; Hydrogen sulfide; Thiosulfate; Methanethiol; Acrylic acid; Dimethyl sulfide; Propenoyl-CoA; O-Acetyl-L-serine; 3-Hydroxypropanoate; O-Succinyl-L-homoserine; 4-Methylthio-2-oxobutanoic acid; Trithionate; Tetrathionate; S-Methyl-L-methionine; 2-(Methylthio)ethanesulfonate; S,S-Dimethyl-beta-propiothetin; 3-(Methylthio)propanoate; Dimethyl sulfone; Dimethyl sulfoxide; Methanesulfonic acid; Alkanesulfonate; S-Sulfanylglutathione; Polysulfide; 3-(Methylthio)propanoyl-CoA; 3-(Methylthio)acryloyl-CoA; (2R)-2-Hydroxy-4-(methylsulfanyl)butanoate; (2R)-4-(Dimethylsulfaniumyl)-2-hydroxybutanoate; Protein-trisulfide; 3-Aminopropyl(dimethyl)sulfanium; 3-Dimethylsulfoniopropionaldehyde

Modules complete in this genome
Cysteine biosynthesis, serine => cysteine (M00021)

Related pathways
Glycine, serine and threonine metabolism; Cysteine and methionine metabolism; Propanoate metabolism; Methane metabolism; Other carbon fixation pathways
